One subsystem of Path2Models BMID000000141152, a genome-scale metabolic model of Shewanella sp. (strain ANA-3): 1 reaction.
The model assigns no subsystems; reactions are grouped by the KEGG pathway of their KEGG reaction, so a group may be only a fragment of its pathway. Arrows are two-way because the pipeline did not curate directions.

1. Glycocholate amidohydrolase, EC 3.5.1.24
   glycocholate + H2O ⇌ glycine + cholate  (intracellular)

Subsystem: Primary bile acid biosynthesis